Serotonin biosynthesis in Polioptila caerulea

Class: Aromatic compound metabolism. Proteins placed by automatic annotation (unreviewed entries).

Sub-pathway: serotonin from L-tryptophan
Step 1 of 2: tryptophan 5-monooxygenase (EC 1.14.16.4). Genes: Tph2 (POLCAE_R04602, A0A7K5DUQ3), Tph1 (POLCAE_R01986, A0A7K5E8C8)
  (6R)-L-erythro-5,6,7,8-tetrahydrobiopterin + L-tryptophan + O2 = 5-hydroxy-L-tryptophan + (4aS,6R)-4a-hydroxy-L-erythro-5,6,7,8-tetrahydrobiopterin [RHEA:16709]
